S-adenosyl-L-methionine biosynthesis in Photobacterium galatheae

Class: Amino-acid biosynthesis. Proteins placed by automatic annotation (unreviewed entries).

Sub-pathway: S-adenosyl-L-methionine from L-methionine
Step 1 of 1: methionine adenosyltransferase (EC 2.5.1.6). Genes: metK (EA58_04585, A0A066RYD4)
  L-methionine + ATP + H2O = S-adenosyl-L-methionine + phosphate + diphosphate [RHEA:21080]
